Alpha-ribazole biosynthesis in Alteribacillus persepolensis

Class: Nucleoside biosynthesis. Proteins placed by automatic annotation (unreviewed entries).

Sub-pathway: alpha-ribazole from 5,6-dimethylbenzimidazole
Step 1 of 2: nicotinate-nucleotide--dimethylbenzimidazole phosphoribosyltransferase (EC 2.4.2.21). Genes: cobT (SAMN05192534_10284, A0A1G8AAL4)
  5,6-dimethylbenzimidazole + nicotinate beta-D-ribonucleotide = alpha-ribazole 5'-phosphate + nicotinate + H(+) [RHEA:11196]
